Pathway: Flagellar assembly - Staphylococcus simulans
KEGG pathway ssif02040
Organism: Staphylococcus simulans (Prokaryotes > Bacteria > Bacilli > Staphylococcus)
The steps and any description are KEGG's general ones. This genome's genes are matched to them by orthology.
Class: Cellular Processes > Cell motility

Genes
* AL483_00270: amino acid ABC transporter substrate-binding protein [K02424]
* AL483_04015: RNA polymerase sigma factor RpoD [K03086]
